Organism: Homo sapiens

Predicted complexes listed under this subunit:
- COPE, COPB2, [this subunit], COPB1, COPA, COPG1 [hu.MAP2]
- COPE, [this subunit], COPB1, COPA, COPZ1, OGFOD1, COPG1 [hu.MAP]
- COPE, COPB2, [this subunit], COPB1, COPA, COPZ1, COPG2, COPG1 [Havugimana2012]
- COPE, COPB2, [this subunit], COPB1, COPA, MAPRE2, SACM1L, COPG2, COPG1 [hu.MAP2]
- COPE, COPB2, [this subunit], COPB1, COPA, COPZ1, SACM1L, COPZ2, COPG2, COPG1 [hu.MAP3]
- COPE, LETM1, COPB2, [this subunit], COPB1, COPA, EVA1C, COPZ1, MAPRE2, SACM1L, COPG2, COPG1 [hu.MAP2]
- COPE, CD74, COPB2, [this subunit], COPB1, COPA, COPZ1, KCNJ10, CYP4F3, KCNJ12, COPZ2, COPG2, COPG1 [hu.MAP3]
- COPE, COPB2, [this subunit], COPB1, COPA, COPZ1, KCNJ10, KCNJ12, HTR3D, SACM1L, COPZ2, COPG2, BCAP29, ERGIC3, NSG2, COPG1 [hu.MAP3]

Subunit: ARCN1